Fatty acid biosynthesis - Vreelandella venusta MA-ZP17-13
KEGG pathway hvn00061
Organism: Vreelandella venusta MA-ZP17-13 (Prokaryotes > Bacteria > other Gammaproteobacteria > Vreelandella)
The steps and any description are KEGG's general ones. This genome's genes are matched to them by orthology.
Class: Metabolism > Lipid metabolism

Fatty acid biosynthesis, elongation (module M00083, complete in this genome):
(1) Acetyl-[acyl-carrier protein] + Malonyl-[acyl-carrier protein] => Acetoacetyl-[acp]. Acetyl-[acyl-carrier protein] + Malonyl-[acyl-carrier protein] <=> Acetoacetyl-[acp] + CO2 + Acyl-carrier protein (R04355, EC 2.3.1.179, 2.3.1.41). Catalysed by 3-oxoacyl-[acyl-carrier-protein] synthase I: EI420_00700; 3-oxoacyl-[acyl-carrier-protein] synthase II: fabF (EI420_11780), fabF (EI420_15905).
(2) Acetoacetyl-[acp] <=> (3R)-3-Hydroxybutanoyl-[acyl-carrier protein]. (3R)-3-Hydroxybutanoyl-[acyl-carrier protein] + NADP+ <=> Acetoacetyl-[acp] + NADPH + H+ (R04533, EC 1.1.1.100). Catalysed by 3-oxoacyl-[acyl-carrier protein] reductase: EI420_10605, fabG (EI420_11790).
(3) (3R)-3-Hydroxybutanoyl-[acyl-carrier protein] <=> But-2-enoyl-[acyl-carrier protein]. (3R)-3-Hydroxybutanoyl-[acyl-carrier protein] <=> But-2-enoyl-[acyl-carrier protein] + H2O (R04428, EC 4.2.1.59). Catalysed by 3-hydroxyacyl-[acyl-carrier protein] dehydratase / trans-2-decenoyl-[acyl-carrier protein] isomerase: fabA (EI420_00705); 3-hydroxyacyl-[acyl-carrier-protein] dehydratase: fabZ (EI420_02585).
(4) But-2-enoyl-[acyl-carrier protein] <=> Butyryl-[acp]. Butyryl-[acp] + NAD+ <=> But-2-enoyl-[acyl-carrier protein] + NADH + H+ (R04429, EC 1.3.1.9). Catalysed by enoyl-[acyl-carrier protein] reductase / trans-2-enoyl-CoA reductase (NAD+): EI420_14960.
(5) Butyryl-[acp] + Malonyl-[acyl-carrier protein] => 3-Oxohexanoyl-[acp]. Butyryl-[acp] + Malonyl-[acyl-carrier protein] <=> 3-Oxohexanoyl-[acp] + CO2 + Acyl-carrier protein (R04952, EC 2.3.1.179, 2.3.1.41). Catalysed by 3-oxoacyl-[acyl-carrier-protein] synthase I: EI420_00700; 3-oxoacyl-[acyl-carrier-protein] synthase II: fabF.
(6) 3-Oxohexanoyl-[acp] <=> (3R)-3-Hydroxyhexanoyl-[acyl-carrier protein]. (3R)-3-Hydroxyhexanoyl-[acyl-carrier protein] + NADP+ <=> 3-Oxohexanoyl-[acp] + NADPH + H+ (R04953, EC 1.1.1.100). Catalysed by 3-oxoacyl-[acyl-carrier protein] reductase: EI420_10605, fabG.
(7) (3R)-3-Hydroxyhexanoyl-[acyl-carrier protein] <=> trans-Hex-2-enoyl-[acp]. (3R)-3-Hydroxyhexanoyl-[acyl-carrier protein] <=> trans-Hex-2-enoyl-[acp] + H2O (R04954, EC 4.2.1.59). Catalysed by 3-hydroxyacyl-[acyl-carrier protein] dehydratase / trans-2-decenoyl-[acyl-carrier protein] isomerase: fabA; 3-hydroxyacyl-[acyl-carrier-protein] dehydratase: fabZ.
(8) trans-Hex-2-enoyl-[acp] <=> Hexanoyl-[acp]. Hexanoyl-[acp] + NAD+ <=> trans-Hex-2-enoyl-[acp] + NADH + H+ (R04955, EC 1.3.1.9). Catalysed by enoyl-[acyl-carrier protein] reductase / trans-2-enoyl-CoA reductase (NAD+): EI420_14960.
(9) Hexanoyl-[acp] + Malonyl-[acyl-carrier protein] => 3-Oxooctanoyl-[acp]. Hexanoyl-[acp] + Malonyl-[acyl-carrier protein] <=> 3-Oxooctanoyl-[acp] + CO2 + Acyl-carrier protein (R04957, EC 2.3.1.179, 2.3.1.41). Catalysed by 3-oxoacyl-[acyl-carrier-protein] synthase I: EI420_00700; 3-oxoacyl-[acyl-carrier-protein] synthase II: fabF.
(10) 3-Oxooctanoyl-[acp] <=> (3R)-3-Hydroxyoctanoyl-[acyl-carrier protein]. (3R)-3-Hydroxyoctanoyl-[acyl-carrier protein] + NADP+ <=> 3-Oxooctanoyl-[acp] + NADPH + H+ (R04536, EC 1.1.1.100). Catalysed by 3-oxoacyl-[acyl-carrier protein] reductase: EI420_10605, fabG.
(11) (3R)-3-Hydroxyoctanoyl-[acyl-carrier protein] <=> trans-Oct-2-enoyl-[acp]. (3R)-3-Hydroxyoctanoyl-[acyl-carrier protein] <=> trans-Oct-2-enoyl-[acp] + H2O (R04537, EC 4.2.1.59). Catalysed by 3-hydroxyacyl-[acyl-carrier protein] dehydratase / trans-2-decenoyl-[acyl-carrier protein] isomerase: fabA; 3-hydroxyacyl-[acyl-carrier-protein] dehydratase: fabZ.
(12) trans-Oct-2-enoyl-[acp] <=> Octanoyl-[acp]. Octanoyl-[acp] + NAD+ <=> trans-Oct-2-enoyl-[acp] + NADH + H+ (R04958, EC 1.3.1.9). Catalysed by enoyl-[acyl-carrier protein] reductase / trans-2-enoyl-CoA reductase (NAD+): EI420_14960.
(13) Octanoyl-[acp] + Malonyl-[acyl-carrier protein] => 3-Oxodecanoyl-[acp]. Octanoyl-[acp] + Malonyl-[acyl-carrier protein] <=> 3-Oxodecanoyl-[acp] + CO2 + Acyl-carrier protein (R04960, EC 2.3.1.179, 2.3.1.41). Catalysed by 3-oxoacyl-[acyl-carrier-protein] synthase I: EI420_00700; 3-oxoacyl-[acyl-carrier-protein] synthase II: fabF.
(14) 3-Oxodecanoyl-[acp] <=> (3R)-3-Hydroxydecanoyl-[acyl-carrier protein]. (3R)-3-Hydroxydecanoyl-[acyl-carrier protein] + NADP+ <=> 3-Oxodecanoyl-[acp] + NADPH (R04534, EC 1.1.1.100). Catalysed by 3-oxoacyl-[acyl-carrier protein] reductase: EI420_10605, fabG.
(15) (3R)-3-Hydroxydecanoyl-[acyl-carrier protein] <=> trans-Dec-2-enoyl-[acp]. (3R)-3-Hydroxydecanoyl-[acyl-carrier protein] <=> trans-Dec-2-enoyl-[acp] + H2O (R04535, EC 4.2.1.59). Catalysed by 3-hydroxyacyl-[acyl-carrier protein] dehydratase / trans-2-decenoyl-[acyl-carrier protein] isomerase: fabA; 3-hydroxyacyl-[acyl-carrier-protein] dehydratase: fabZ.
(16) trans-Dec-2-enoyl-[acp] <=> Decanoyl-[acp]. Decanoyl-[acp] + NAD+ <=> trans-Dec-2-enoyl-[acp] + NADH + H+ (R04961, EC 1.3.1.9). Catalysed by enoyl-[acyl-carrier protein] reductase / trans-2-enoyl-CoA reductase (NAD+): EI420_14960.
(17) Decanoyl-[acp] + Malonyl-[acyl-carrier protein] => 3-Oxododecanoyl-[acp]. Decanoyl-[acp] + Malonyl-[acyl-carrier protein] <=> 3-Oxododecanoyl-[acp] + CO2 + Acyl-carrier protein (R04963, EC 2.3.1.179, 2.3.1.41). Catalysed by 3-oxoacyl-[acyl-carrier-protein] synthase I: EI420_00700; 3-oxoacyl-[acyl-carrier-protein] synthase II: fabF.
(18) 3-Oxododecanoyl-[acp] <=> (3R)-3-Hydroxydodecanoyl-[acyl-carrier protein]. (3R)-3-Hydroxydodecanoyl-[acyl-carrier protein] + NADP+ <=> 3-Oxododecanoyl-[acp] + NADPH + H+ (R04964, EC 1.1.1.100). Catalysed by 3-oxoacyl-[acyl-carrier protein] reductase: EI420_10605, fabG.
(19) (3R)-3-Hydroxydodecanoyl-[acyl-carrier protein] <=> trans-Dodec-2-enoyl-[acp]. (3R)-3-Hydroxydodecanoyl-[acyl-carrier protein] <=> trans-Dodec-2-enoyl-[acp] + H2O (R04965, EC 4.2.1.59). Catalysed by 3-hydroxyacyl-[acyl-carrier protein] dehydratase / trans-2-decenoyl-[acyl-carrier protein] isomerase: fabA; 3-hydroxyacyl-[acyl-carrier-protein] dehydratase: fabZ.
(20) trans-Dodec-2-enoyl-[acp] <=> Dodecanoyl-[acyl-carrier protein]. Dodecanoyl-[acyl-carrier protein] + NAD+ <=> trans-Dodec-2-enoyl-[acp] + NADH + H+ (R04724, EC 1.3.1.9). Catalysed by enoyl-[acyl-carrier protein] reductase / trans-2-enoyl-CoA reductase (NAD+): EI420_14960.
(21) Dodecanoyl-[acyl-carrier protein] + Malonyl-[acyl-carrier protein] => 3-Oxotetradecanoyl-[acp]. Dodecanoyl-[acyl-carrier protein] + Malonyl-[acyl-carrier protein] <=> 3-Oxotetradecanoyl-[acp] + CO2 + Acyl-carrier protein (R04726, EC 2.3.1.179, 2.3.1.41). Catalysed by 3-oxoacyl-[acyl-carrier-protein] synthase I: EI420_00700; 3-oxoacyl-[acyl-carrier-protein] synthase II: fabF.
(22) 3-Oxotetradecanoyl-[acp] <=> (3R)-3-Hydroxytetradecanoyl-[acyl-carrier protein]. (3R)-3-Hydroxytetradecanoyl-[acyl-carrier protein] + NADP+ <=> 3-Oxotetradecanoyl-[acp] + NADPH + H+ (R04566, EC 1.1.1.100). Catalysed by 3-oxoacyl-[acyl-carrier protein] reductase: EI420_10605, fabG.
(23) (3R)-3-Hydroxytetradecanoyl-[acyl-carrier protein] <=> trans-Tetradec-2-enoyl-[acp]. (3R)-3-Hydroxytetradecanoyl-[acyl-carrier protein] <=> trans-Tetradec-2-enoyl-[acp] + H2O (R04568, EC 4.2.1.59). Catalysed by 3-hydroxyacyl-[acyl-carrier protein] dehydratase / trans-2-decenoyl-[acyl-carrier protein] isomerase: fabA; 3-hydroxyacyl-[acyl-carrier-protein] dehydratase: fabZ.
(24) trans-Tetradec-2-enoyl-[acp] <=> Tetradecanoyl-[acp]. Tetradecanoyl-[acp] + NAD+ <=> trans-Tetradec-2-enoyl-[acp] + NADH + H+ (R04966, EC 1.3.1.9). Catalysed by enoyl-[acyl-carrier protein] reductase / trans-2-enoyl-CoA reductase (NAD+): EI420_14960.
(25) Tetradecanoyl-[acp] + Malonyl-[acyl-carrier protein] => 3-Oxohexadecanoyl-[acp]. Tetradecanoyl-[acp] + Malonyl-[acyl-carrier protein] <=> 3-Oxohexadecanoyl-[acp] + CO2 + Acyl-carrier protein (R04968, EC 2.3.1.179, 2.3.1.41). Catalysed by 3-oxoacyl-[acyl-carrier-protein] synthase I: EI420_00700; 3-oxoacyl-[acyl-carrier-protein] synthase II: fabF.
(26) 3-Oxohexadecanoyl-[acp] <=> (3R)-3-Hydroxypalmitoyl-[acyl-carrier protein]. (3R)-3-Hydroxypalmitoyl-[acyl-carrier protein] + NADP+ <=> 3-Oxohexadecanoyl-[acp] + NADPH + H+ (R04543, EC 1.1.1.100). Catalysed by 3-oxoacyl-[acyl-carrier protein] reductase: EI420_10605, fabG.
(27) (3R)-3-Hydroxypalmitoyl-[acyl-carrier protein] <=> trans-Hexadec-2-enoyl-[acp]. (3R)-3-Hydroxypalmitoyl-[acyl-carrier protein] <=> trans-Hexadec-2-enoyl-[acp] + H2O (R04544, EC 4.2.1.59). Catalysed by 3-hydroxyacyl-[acyl-carrier protein] dehydratase / trans-2-decenoyl-[acyl-carrier protein] isomerase: fabA; 3-hydroxyacyl-[acyl-carrier-protein] dehydratase: fabZ.
(28) trans-Hexadec-2-enoyl-[acp] <=> Hexadecanoyl-[acp]. Hexadecanoyl-[acp] + NAD+ <=> trans-Hexadec-2-enoyl-[acp] + NADH + H+ (R04969, EC 1.3.1.9). Catalysed by enoyl-[acyl-carrier protein] reductase / trans-2-enoyl-CoA reductase (NAD+): EI420_14960.

Fatty acid biosynthesis, initiation (module M00082, complete in this genome):
(1) Acetyl-CoA <=> Malonyl-CoA. ATP + Acetyl-CoA + HCO3- <=> ADP + Orthophosphate + Malonyl-CoA (R00742, EC 6.4.1.2). Catalysed by acetyl-CoA carboxylase, biotin carboxylase subunit: accC (EI420_10280); acetyl-CoA carboxylase carboxyl transferase subunit alpha: EI420_02610; acetyl-CoA carboxylase carboxyl transferase subunit beta: EI420_08405; acetyl-CoA carboxylase biotin carboxyl carrier protein: EI420_10275.
(2) Malonyl-CoA => Malonyl-[acyl-carrier protein]. Malonyl-CoA + Acyl-carrier protein <=> CoA + Malonyl-[acyl-carrier protein] (R01626, EC 2.3.1.39). Catalysed by [acyl-carrier-protein] S-malonyltransferase: fabD (EI420_11795).
(3) From the substrate of step 1: Acetyl-CoA => Acetyl-[acyl-carrier protein]. Reaction R01624. No gene is listed for this step.
(4) Acetyl-[acyl-carrier protein] + Malonyl-[acyl-carrier protein] => Acetoacetyl-[acp]. Reaction R04355 (EI420_00700, fabF), as in step 1 of module M00083.
Alternative to steps 3-4: Acetyl-CoA + Malonyl-[acyl-carrier protein] => Acetoacetyl-[acp]. Acetyl-CoA + Malonyl-[acyl-carrier protein] <=> Acetoacetyl-[acp] + CoA + CO2 (R10707, EC 2.3.1.180). Catalysed by acetoacetyl-[acyl-carrier protein] synthase: EI420_16755.

Further reactions:
Hexadecanoic acid => Palmitoyl-CoA. ATP + Hexadecanoic acid + CoA <=> AMP + Palmitoyl-CoA + Diphosphate (R01280, EC 6.2.1.3). Catalysed by long-chain-fatty-acid---CoA ligase: EI420_06685.
Acyl-[acyl-carrier protein] + Malonyl-[acyl-carrier protein] => 3-Oxoacyl-[acyl-carrier protein]. Acyl-[acyl-carrier protein] + Malonyl-[acyl-carrier protein] <=> 3-Oxoacyl-[acyl-carrier protein] + CO2 + Acyl-carrier protein (R02768, EC 2.3.1.179, 2.3.1.41). Catalysed by 3-oxoacyl-[acyl-carrier-protein] synthase I: EI420_00700; 3-oxoacyl-[acyl-carrier-protein] synthase II: fabF.
3-Oxoacyl-[acyl-carrier protein] <=> (3R)-3-Hydroxyacyl-[acyl-carrier protein]. (3R)-3-Hydroxyacyl-[acyl-carrier protein] + NADP+ <=> 3-Oxoacyl-[acyl-carrier protein] + NADPH + H+ (R02767, EC 1.1.1.100). Catalysed by 3-oxoacyl-[acyl-carrier protein] reductase: EI420_10605, fabG.
(3R)-3-Hydroxyacyl-[acyl-carrier protein] <=> trans-2,3-Dehydroacyl-[acyl-carrier protein]. (3R)-3-Hydroxyacyl-[acyl-carrier protein] <=> trans-2,3-Dehydroacyl-[acyl-carrier protein] + H2O (R10208, EC 4.2.1.59). Catalysed by 3-hydroxyacyl-[acyl-carrier protein] dehydratase / trans-2-decenoyl-[acyl-carrier protein] isomerase: fabA; 3-hydroxyacyl-[acyl-carrier-protein] dehydratase: fabZ.
trans-2,3-Dehydroacyl-[acyl-carrier protein] <=> Acyl-[acyl-carrier protein]. Acyl-[acyl-carrier protein] + NAD+ <=> trans-2,3-Dehydroacyl-[acyl-carrier protein] + NADH + H+ (R01403, EC 1.3.1.9). Catalysed by enoyl-[acyl-carrier protein] reductase / trans-2-enoyl-CoA reductase (NAD+): EI420_14960.
Hexadecanoyl-[acp] + Malonyl-[acyl-carrier protein] => 3-Oxostearoyl-[acp]. Hexadecanoyl-[acp] + Malonyl-[acyl-carrier protein] <=> 3-Oxostearoyl-[acp] + Acyl-carrier protein + CO2 (R07762, EC 2.3.1.179, 2.3.1.41). Catalysed by 3-oxoacyl-[acyl-carrier-protein] synthase I: EI420_00700; 3-oxoacyl-[acyl-carrier-protein] synthase II: fabF.
3-Oxostearoyl-[acp] <=> (3R)-3-Hydroxyoctadecanoyl-[acyl-carrier protein]. 3-Oxostearoyl-[acp] + NADPH + H+ <=> (3R)-3-Hydroxyoctadecanoyl-[acyl-carrier protein] + NADP+ (R07763, EC 1.1.1.100). Catalysed by 3-oxoacyl-[acyl-carrier protein] reductase: EI420_10605, fabG.
(3R)-3-Hydroxyoctadecanoyl-[acyl-carrier protein] <=> (2E)-Octadecenoyl-[acp]. (3R)-3-Hydroxyoctadecanoyl-[acyl-carrier protein] <=> (2E)-Octadecenoyl-[acp] + H2O (R07764, EC 2.3.1.-, 4.2.1.-). Catalysed by 3-hydroxyacyl-[acyl-carrier-protein] dehydratase: fabZ.
trans-Dec-2-enoyl-[acp] <=> cis-Dec-3-enoyl-[acp] (R07639, EC 5.3.3.14). Catalysed by 3-hydroxyacyl-[acyl-carrier protein] dehydratase / trans-2-decenoyl-[acyl-carrier protein] isomerase: fabA.
Long-chain fatty acid => Long-chain acyl-CoA. ATP + Long-chain fatty acid + CoA <=> AMP + Diphosphate + Long-chain acyl-CoA (R00390, EC 6.2.1.3). Catalysed by long-chain-fatty-acid---CoA ligase: EI420_06685.

Other genes on the map:
EI420_11785: acyl carrier protein [K02078]

Modules complete in this genome:
beta-Oxidation, acyl-CoA synthesis (M00086)
Fatty acid biosynthesis, initiation (M00082)
Fatty acid biosynthesis, elongation (M00083)
